Carbohydrate metabolism > nucleotide sugar biosynthesis > GDP-L-fucose biosynthesis
Oryza sativa Japonica Group, MapMan bin assignment (MapMan store resource 541)

Identifier: 3.13.2
Parent bin: Carbohydrate metabolism > nucleotide sugar biosynthesis
Child terms with annotated genes: Carbohydrate metabolism > nucleotide sugar biosynthesis > GDP-L-fucose biosynthesis > de novo biosynthesis (4); Carbohydrate metabolism > nucleotide sugar biosynthesis > GDP-L-fucose biosynthesis > salvage biosynthesis (1)

Carbohydrate metabolism > nucleotide sugar biosynthesis > GDP-L-fucose biosynthesis > de novo biosynthesis (4):
- LOC4340050 (GDP-mannose 4,6 dehydratase 1)
- LOC4341698 (putative GDP-L-fucose synthase 2)
- LOC4341699 (probable GDP-L-fucose synthase 1)
- LOC_Os04g30550

Carbohydrate metabolism > nucleotide sugar biosynthesis > GDP-L-fucose biosynthesis > salvage biosynthesis (1):
LOC4331392
